Pyruvate metabolism in Selenomonas noxia F0398
Subsystem of AGORA2 Selenomonas noxia F0398, a genome-scale metabolic model of Selenomonas noxia F0398, version 2.01. It holds 15 reactions and 12 genes.

reaction | equation | compartment | EC | gene rule | PMID
aldehyde dehydrogenase (aminoacetaldehyde, nad[c]) | Aminoacetaldehyde + H2O + NAD+ <=> Glycine + 2 H+ + NADH | cytosol | 1.2.1.3 | HMPREF9432_RS06805 | -
alcohol dehydrogenase (butanol) | butanol + NAD+ <=> Butanal + H+ + NADH | cytosol | 1.1.1.- | unknown gene and HMPREF9432_RS06200 | -
Dihydroxyacetone phosphotransferase | glycerone + Phosphoenolpyruvate => Dihydroxyacetone phosphate + Pyruvate | cytosol | 2.7.1.121 | HMPREF9432_RS01490 or HMPREF9432_RS01490 or HMPREF9432_RS08525 | -
D-Lactate Dehydrogenase | D-lactate + NAD+ <=> H+ + NADH + Pyruvate | cytosol | 1.1.1.28 | - | -
pyruvate formate lyase | CoA + Pyruvate => Acetyl-CoA + Formate | cytosol | 2.3.1.54 | HMPREF9432_RS02310 or HMPREF9432_RS02305 | -
Acetyl-CoA:carbon-dioxide ligase (ADP-forming) | Acetyl-CoA + Carboxybiotin-carboxyl-carrier protein => Holocarboxylase (biotin covalent bound to Lys residue of apoC) + Malonyl-CoA | cytosol | 6.4.1.2 | HMPREF9432_RS02095 and HMPREF9432_RS02095 | -
Pyruvate-flavodoxin oxidoreductase (EC 1.2.7.-) | Acetyl-CoA + CO2 + Reduced ferredoxin <=> CoA + Oxidized ferredoxin + H+ + Pyruvate | cytosol | 1.2.7.1 | HMPREF9432_RS03240 | -
phosphotransacetylase | Acetyl-CoA + phosphate <=> Acetyl phosphate + CoA | cytosol | 2.3.1.8 | - | -
acetate kinase | Acetate + ATP <=> Acetyl phosphate + ADP | cytosol | 2.7.2.1 | - | -
acylphosphatase (2) | Acetyl phosphate + H2O => Acetate + H+ + phosphate | cytosol | 3.6.1.7 | HMPREF9432_RS05100 | -
Lactoylglutathione Lyase | Reduced glutathione + methylglyoxal => (R)-S-lactoylglutathionate(1-) | cytosol | 4.4.1.5 | HMPREF9432_RS09235 | -
L-Lactate dehydrogenase, irreversible | 2 Ferricytochrome c + L-lactate => 2 Ferrocytochrome C + 2 H+ + Pyruvate | cytosol | - | HMPREF9432_RS07040 | -
L-Lactate dehydrogenase (ubiquinone) | L-lactate + Ubiquinone-8 => Pyruvate + Ubiquinol-8 | cytosol | 1.1.2.3 | HMPREF9432_RS07040 | -
L-Lactate dehydrogenase (menaquinone) | L-lactate + Menaquinone 8 => Menaquinol 8 + Pyruvate | cytosol | 1.1.2.3 | HMPREF9432_RS07040 | -
Malic Enzyme (NADP) | L-malate + NADP+ => CO2 + NADPH + Pyruvate | cytosol | 1.1.1.40 | HMPREF9432_RS06225 | -

Genes: HMPREF9432_RS06805, HMPREF9432_RS02095, HMPREF9432_RS05100, HMPREF9432_RS06200, HMPREF9432_RS01490, HMPREF9432_RS08525, HMPREF9432_RS09235, HMPREF9432_RS07040, HMPREF9432_RS06225, HMPREF9432_RS02310, HMPREF9432_RS02305, HMPREF9432_RS03240